EMBL GEMs Phycisphaera mikurensis NBRC 102666: Methylglyoxal Metabolism
Organism: Phycisphaera mikurensis NBRC 102666
5 reactions and 4 genes.
The model file names no subsystems; reactions are grouped by the subsystem or pathway that their identifiers have in BiGG, VMH, KEGG or MetaCyc, so a group may be only a fragment of its pathway.

1. Lacaldehyde reductase (R-propane-1,2-diol forming), EC 1.1.1.77
   H+ + D-Lactaldehyde + NADH <-> (R)-Propane-1,2-diol + NAD+  (cytosol)

2. Methylglyoxal synthase, EC 4.2.3.3
   Dihydroxyacetone phosphate -> Methylglyoxal + Phosphate  (cytosol)
   Genes: none (spontaneous)

3. Aldose reductase (methylglyoxal), EC 1.1.1.-
   H+ + Methylglyoxal + NADPH -> Acetol + NADP+  (cytosol)
   Genes: WP_014437528.1 or WP_014438337.1

4. Lactoylglutathione lyase, EC 4.4.1.5
   Reduced glutathione + Methylglyoxal -> (R)-S-Lactoylglutathione  (cytosol)
   Genes: WP_014437536.1

5. Hydroxyacylglutathione hydrolase, EC 3.1.2.6
   H2O + (R)-S-Lactoylglutathione -> Reduced glutathione + H+ + D-Lactate  (cytosol)
   Genes: WP_053230193.1

Genes: WP_014437528.1, WP_014438337.1, WP_053230193.1, WP_014437536.1